One subsystem of EMBL GEMs Budvicia aquatica DSM 5075 ATCC 35567, a genome-scale metabolic model of Budvicia aquatica DSM 5075 ATCC 35567: 16 reactions and 25 genes.
The model file names no subsystems; reactions are grouped by the subsystem or pathway that their identifiers have in BiGG, VMH, KEGG or MetaCyc, so a group may be only a fragment of its pathway.

1. Dihydroxy-acid dehydratase (2,3-dihydroxy-3-methylbutanoate), EC 4.2.1.9
   (R)-2,3-Dihydroxy-3-methylbutanoate => 3-Methyl-2-oxobutanoate + H2O  (cytosol)
   Genes: WP_029093409.1 or WP_029093575.1 or WP_029095569.1

2. 2-isopropylmalate synthase, EC 2.3.3.13
   3-Methyl-2-oxobutanoate + Acetyl-CoA + H2O => 3-Carboxy-3-hydroxy-4-methylpentanoate + Coenzyme A + H+  (cytosol)
   Genes: WP_029093108.1 or WP_029096910.1

3. 2-isopropylmalate hydratase, EC 4.2.1.33
   2-Isopropylmaleate + H2O <=> 3-Carboxy-3-hydroxy-4-methylpentanoate  (cytosol)
   Genes: WP_029093377.1 or (WP_029093105.1 and WP_029093106.1) or (WP_029093377.1 and WP_029093378.1)

4. Valine transaminase, EC 2.6.1.6
   2-Oxoglutarate + L-Valine <=> 3-Methyl-2-oxobutanoate + L-Glutamate  (cytosol)
   Genes: WP_029095568.1

5. Valine-pyruvate aminotransferase, EC 2.6.1.66
   3-Methyl-2-oxobutanoate + L-Alanine => Pyruvate + L-Valine  (cytosol)
   Genes: WP_029093425.1 or WP_029094057.1

6. 2-aceto-2-hydroxybutanoate synthase, EC 2.2.1.6
   2-Oxobutanoate + H+ + Pyruvate => (S)-2-Aceto-2-hydroxybutanoate + CO2  (cytosol)
   Genes: (WP_029093112.1 and WP_036014813.1) or (WP_029095158.1 and WP_029096374.1) or (WP_029096374.1 and WP_029096375.1)

7. Ketol-acid reductoisomerase (2-Acetolactate), EC 1.1.1.86
   (S)-2-Aceto-2-hydroxybutanoate + H+ + Nicotinamide adenine dinucleotide phosphate - reduced <=> (R)-2,3-Dihydroxy-3-methylpentanoate + Nicotinamide adenine dinucleotide phosphate  (cytosol)
   Genes: WP_029095573.1

8. Dihydroxy-acid dehydratase (2,3-dihydroxy-3-methylpentanoate), EC 4.2.1.9
   (R)-2,3-Dihydroxy-3-methylpentanoate => (S)-3-Methyl-2-oxopentanoate + H2O  (cytosol)
   Genes: WP_029093409.1 or WP_029093575.1 or WP_029095569.1

9. Isoleucine transaminase, EC 2.6.1.42
   2-Oxoglutarate + L-Isoleucine <=> (S)-3-Methyl-2-oxopentanoate + L-Glutamate  (cytosol)
   Genes: WP_029095568.1

10. Leucine transaminase (irreversible), EC 2.6.1.67
   4-Methyl-2-oxopentanoate + L-Glutamate => 2-Oxoglutarate + L-Leucine  (cytosol)
   Genes: WP_029093676.1 or WP_029095568.1

11. Acetolactate synthase, EC 2.2.1.6
   H+ + 2 Pyruvate => (S)-2-Acetolactate + CO2  (cytosol)
   Genes: (WP_029093112.1 and WP_036014813.1) or (WP_029095158.1 and WP_029096374.1) or (WP_029095566.1 and WP_029095567.1) or (WP_029096374.1 and WP_029096375.1)

12. Ketol-acid reductoisomerase (2,3-dihydroxy-3-methylbutanoate), EC 1.1.1.86
   (R)-2,3-Dihydroxy-3-methylbutanoate + Nicotinamide adenine dinucleotide phosphate <=> (S)-2-Acetolactate + H+ + Nicotinamide adenine dinucleotide phosphate - reduced  (cytosol)
   Genes: WP_029095573.1

13. 3-isopropylmalate dehydrogenase, EC 1.1.1.85
   3-Carboxy-2-hydroxy-4-methylpentanoate + Nicotinamide adenine dinucleotide => 3-Carboxy-4-methyl-2-oxopentanoate + H+ + Nicotinamide adenine dinucleotide - reduced  (cytosol)
   Genes: WP_029093107.1

14. 2-Oxo-4-methyl-3-carboxypentanoate decarboxylation, EC 1.1.1.85
   3-Carboxy-4-methyl-2-oxopentanoate + H+ => 4-Methyl-2-oxopentanoate + CO2  (cytosol)
   Genes: WP_029093107.1 (can also be spontaneous)

15. 3-isopropylmalate dehydratase, EC 4.2.1.33
   3-Carboxy-2-hydroxy-4-methylpentanoate <=> 2-Isopropylmaleate + H2O  (cytosol)
   Genes: WP_029093377.1 or (WP_029093105.1 and WP_029093106.1) or (WP_029093377.1 and WP_029093378.1)

16. L-threonine deaminase, EC 4.3.1.19
   L-Threonine => 2-Oxobutanoate + Ammonium  (cytosol)
   Genes: WP_029092924.1 or WP_029095159.1 or WP_029095570.1

Subsystem: Valine, leucine, and isoleucine metabolism